Alanine, aspartate and glutamate metabolism - Lactobacillus helsingborgensis
KEGG pathway lhs00250
Organism: Lactobacillus helsingborgensis (Prokaryotes > Bacteria > Bacilli > Lactobacillus)
Projected from a reference pathway through KEGG orthologs, so not all of it need apply to this organism.
Class: Metabolism > Amino acid metabolism

Reactions
  Succinate semialdehyde => Succinate. Succinate semialdehyde + NAD+ + H2O <=> Succinate + NADH + H+ (R00713, EC 1.2.1.16). Catalysed by succinate-semialdehyde dehydrogenase / glutarate-semialdehyde dehydrogenase: DLD54_01815.
  Succinate semialdehyde => Succinate. Succinate semialdehyde + NADP+ + H2O <=> Succinate + NADPH + H+ (R00714, EC 1.2.1.16, 1.2.1.79). Catalysed by succinate-semialdehyde dehydrogenase / glutarate-semialdehyde dehydrogenase: DLD54_01815.
  L-Glutamate => L-Glutamine. ATP + L-Glutamate + Ammonia <=> ADP + Orthophosphate + L-Glutamine (R00253, EC 6.3.1.2). Catalysed by glutamine synthetase: glnA (DLD54_05575).
  L-Glutamine => Ammonia + L-Glutamate. L-Glutamine + H2O <=> L-Glutamate + Ammonia (R00256, EC 6.3.5.5). Catalysed by carbamoyl-phosphate synthase large subunit: DLD54_04395, DLD54_05535; carbamoyl-phosphate synthase small subunit: DLD54_04400, DLD54_05540.
  L-Glutamine => Carbamoyl phosphate. 2 ATP + L-Glutamine + HCO3- + H2O <=> 2 ADP + Orthophosphate + L-Glutamate + Carbamoyl phosphate (R00575, EC 6.3.5.5). Catalysed by carbamoyl-phosphate synthase large subunit: DLD54_04395, DLD54_05535; carbamoyl-phosphate synthase small subunit: DLD54_04400, DLD54_05540.
  L-Glutamine => D-Glucosamine 6-phosphate. L-Glutamine + D-Fructose 6-phosphate <=> L-Glutamate + D-Glucosamine 6-phosphate (R00768, EC 2.6.1.16). Catalysed by glutamine---fructose-6-phosphate transaminase (isomerizing): glmS (DLD54_03365).
  L-Aspartate => L-Asparagine. ATP + L-Aspartate + Ammonia <=> AMP + Diphosphate + L-Asparagine (R00483, EC 6.3.1.1). Catalysed by aspartate--ammonia ligase: DLD54_00860.
  L-Asparagine => L-Aspartate. L-Asparagine + H2O <=> L-Aspartate + Ammonia (R00485, EC 3.5.1.1). Catalysed by L-asparaginase: DLD54_07590.
  L-Aspartate <=> D-Aspartate (R00491, EC 5.1.1.13). Catalysed by aspartate racemase: DLD54_01475.
  L-Aspartate <=> L-Asparagine. ATP + L-Aspartate + L-Glutamine + H2O <=> AMP + Diphosphate + L-Asparagine + L-Glutamate (R00578, EC 6.3.5.4). Catalysed by asparagine synthase (glutamine-hydrolysing): asnB (DLD54_07720).
  L-Aspartate => N6-(1,2-Dicarboxyethyl)-AMP. GTP + IMP + L-Aspartate <=> GDP + Orthophosphate + N6-(1,2-Dicarboxyethyl)-AMP (R01135, EC 6.3.4.4). Catalysed by adenylosuccinate synthase: DLD54_08330.
  N6-(1,2-Dicarboxyethyl)-AMP => Fumarate. N6-(1,2-Dicarboxyethyl)-AMP <=> Fumarate + AMP (R01083, EC 4.3.2.2). Catalysed by adenylosuccinate lyase: DLD54_08325.
  L-Aspartate => N-Carbamoyl-L-aspartate. Carbamoyl phosphate + L-Aspartate <=> Orthophosphate + N-Carbamoyl-L-aspartate (R01397, EC 2.1.3.2). Catalysed by aspartate carbamoyltransferase catalytic subunit: DLD54_05550.

Compounds on the reference map, across all species
Ammonia; Pyruvate; L-Glutamate; 2-Oxoglutarate; Oxaloacetate; L-Alanine; Succinate; L-Aspartate; L-Glutamine; Fumarate; L-Asparagine; Citrate; Carbamoyl phosphate; Succinate semialdehyde; 4-Aminobutanoate; D-Glucosamine 6-phosphate; D-Aspartate; N-Carbamoyl-L-aspartate; 2-Oxoglutaramate; N-Acetyl-L-aspartate; 2-Oxosuccinamate; 5-Phosphoribosylamine; N-(L-Arginino)succinate; N6-(1,2-Dicarboxyethyl)-AMP; (S)-1-Pyrroline-5-carboxylate; N-Acetylaspartylglutamate; beta-Citryl-L-glutamate; N-Acetylaspartylglutamylglutamate

Related pathways
  Glycolysis / Gluconeogenesis; Arginine biosynthesis; Purine metabolism; Pyrimidine metabolism; Glycine, serine and threonine metabolism; Monobactam biosynthesis; Lysine biosynthesis; Arginine and proline metabolism; Cyanoamino acid metabolism; D-Amino acid metabolism; Glutathione metabolism; Amino sugar and nucleotide sugar metabolism; Pyruvate metabolism; Glyoxylate and dicarboxylate metabolism; Butanoate metabolism; Nicotinate and nicotinamide metabolism; Pantothenate and CoA biosynthesis; Porphyrin metabolism
